L-lysine biosynthesis via DAP pathway in Polaribacter vadi

Class: Amino-acid biosynthesis. Proteins placed by automatic annotation (unreviewed entries).

Sub-pathway: (S)-tetrahydrodipicolinate from L-aspartate
Step 1 of 4: aspartate kinase (EC 2.7.2.4). Genes: LPB3_12800 (A0A1B8TTL6)
  L-aspartate + ATP = 4-phospho-L-aspartate + ADP [RHEA:23776]
Step 1 of 4: aspartate kinase (EC 2.7.2.4); homoserine dehydrogenase (EC 1.1.1.3). Genes: LPB3_00145 (A0A1B8U3K3)
  L-aspartate + ATP = 4-phospho-L-aspartate + ADP [RHEA:23776]
  L-homoserine + NAD(+) = L-aspartate 4-semialdehyde + NADH + H(+) [RHEA:15757]
  L-homoserine + NADP(+) = L-aspartate 4-semialdehyde + NADPH + H(+) [RHEA:15761]
Step 1 of 4: aspartate kinase (EC 2.7.2.4); homoserine dehydrogenase (EC 1.1.1.3). Genes: LPB3_15355 (A0A1B8TRA1)
  L-aspartate + ATP = 4-phospho-L-aspartate + ADP [RHEA:23776]
  L-homoserine + NADP(+) = L-aspartate 4-semialdehyde + NADPH + H(+) [RHEA:15761]
  L-homoserine + NAD(+) = L-aspartate 4-semialdehyde + NADH + H(+) [RHEA:15757]
Step 2 of 4: aspartate-semialdehyde dehydrogenase (EC 1.2.1.11). Genes: asd (LPB3_01535, A0A1B8U2N9)
  L-aspartate 4-semialdehyde + phosphate + NADP(+) = 4-phospho-L-aspartate + NADPH + H(+) [RHEA:24284]
Step 3 of 4: 4-hydroxy-tetrahydrodipicolinate synthase (EC 4.3.3.7). Genes: dapA (LPB3_08045, A0A1B8TXL5)
  L-aspartate 4-semialdehyde + pyruvate = (2S,4S)-4-hydroxy-2,3,4,5-tetrahydrodipicolinate + H2O + H(+) [RHEA:34171]
Step 4 of 4: 4-hydroxy-tetrahydrodipicolinate reductase (EC 1.17.1.8). Genes: dapB (LPB3_07175, A0A1B8TXI3)
  (S)-2,3,4,5-tetrahydrodipicolinate + NADP(+) + H2O = (2S,4S)-4-hydroxy-2,3,4,5-tetrahydrodipicolinate + NADPH + H(+) [RHEA:35331]
  (S)-2,3,4,5-tetrahydrodipicolinate + NAD(+) + H2O = (2S,4S)-4-hydroxy-2,3,4,5-tetrahydrodipicolinate + NADH + H(+) [RHEA:35323]

Sub-pathway: DL-2,6-diaminopimelate from LL-2,6-diaminopimelate
Step 1 of 1: diaminopimelate epimerase (EC 5.1.1.7). Genes: dapF (LPB3_16440, A0A1B8TP84)
  (2S,6S)-2,6-diaminopimelate = meso-2,6-diaminopimelate [RHEA:15393]

Sub-pathway: L-lysine from DL-2,6-diaminopimelate
Step 1 of 1: diaminopimelate decarboxylase (EC 4.1.1.20). Genes: lysA (LPB3_02565, A0A1B8U221)
  meso-2,6-diaminopimelate + H(+) = L-lysine + CO2 [RHEA:15101]
